EMBL GEMs Saccharomonospora xinjiangensis XJ 54: Aromatic Compound degradation
Organism: Saccharomonospora xinjiangensis XJ 54
3 reactions and 2 genes.
The model file names no subsystems; reactions are grouped by the subsystem or pathway that their identifiers have in BiGG, VMH, KEGG or MetaCyc, so a group may be only a fragment of its pathway.

1. Benzaldehyde dehydrogenase (BZDH), EC 1.2.1.29
   H2O + NAD+ + Benzaldehyde → 2 H+ + NADH + Benzoate  (cytosol)
   Genes: WP_006236896.1

2. Succinyl:benzoate CoA transferase (SUCBZT1)
   4 H+ + Succinyl-CoA + Benzoate ⇌ Succinate + Benzoyl-CoA  (cytosol)
   Genes: WP_040922250.1

3. Succinyl:4-hydroxybenzoate CoA transferase (SUCBZT2)
   4-Hydroxybenzoate + Succinyl-CoA ⇌ Succinate + 4 hydroxybenoyl CoA  (cytosol)
   Genes: WP_040922250.1